Transport reactions in the metabolic network rhea_YARLI of Yarrowia lipolytica (strain CLIB 122 / E 150) (Yeast) (Candida lipolytica)

- glycine [generic compartment 1] <=> glycine [generic compartment 2]. Genes: YALI0E09284g
- a 1,2-diacyl-sn-glycero-3-phosphocholine [generic compartment 1] <=> a 1,2-diacyl-sn-glycero-3-phosphocholine [generic compartment 2]. Genes: ATG2 or ATG9
- a 1,2-diacyl-sn-glycero-3-phospho-L-serine [generic compartment 1] <=> a 1,2-diacyl-sn-glycero-3-phospho-L-serine [generic compartment 2]. Genes: ATG2 or ATG9
- a 1,2-diacyl-sn-glycero-3-phospho-(1D-myo-inositol) [generic compartment 1] <=> a 1,2-diacyl-sn-glycero-3-phospho-(1D-myo-inositol) [generic compartment 2]. Genes: SFH5
- a 1,2-diacyl-sn-glycero-3-phosphoethanolamine [generic compartment 1] <=> a 1,2-diacyl-sn-glycero-3-phosphoethanolamine [generic compartment 2]. Genes: ATG2 or ATG9
- a 1,2-diacyl-sn-glycero-3-phospho-(1D-myo-inositol-3-phosphate) [generic compartment 1] <=> a 1,2-diacyl-sn-glycero-3-phospho-(1D-myo-inositol-3-phosphate) [generic compartment 2]. Genes: ATG9
- citrate [generic compartment 1] <=> citrate [generic compartment 2]. Genes: CEX1
